# mTOR signaling pathway - Anopheles coluzzii
KEGG pathway acoz04150
Organism: Anopheles coluzzii (Eukaryotes > Animals > Insects > Diptera)
The steps and any description are KEGG's general ones. This genome's genes are matched to them by orthology.
Only part of this genome's gene assignments is listed here.
Class: Environmental Information Processing > Signal transduction

The mammalian (mechanistic) target of rapamycin (mTOR) is a highly conserved serine/threonine protein kinase, which exists in two complexes termed mTOR complex 1 (mTORC1) and 2 (mTORC2). mTORC1 contains mTOR, Raptor, PRAS40, Deptor, mLST8, Tel2 and Tti1. mTORC1 is activated by the presence of growth factors, amino acids, energy status, stress and oxygen levels to regulate several biological processes, including lipid metabolism, autophagy, protein synthesis and ribosome biogenesis. On the other hand, mTORC2, which consists of mTOR, mSin1, Rictor, Protor, Deptor, mLST8, Tel2 and Tti1, responds to growth factors and controls cytoskeletal organization, metabolism and survival.

Interactions and regulation (reference wiring, genes placed by orthology)
* Key: -> activation, -| inhibition, => induced expression, =| repressed expression, --- binding, -+- dissociation, ..> indirect effect, -/- lost interaction, ... state change.
* mio group (mio, Nup44A, Wdr24, Sec13) -| Iml1/Nprl2/Nprl3
* Iml1/Nprl2/Nprl3 -| RagA-B
* RagA-B --- RagC-D
* JhI-21/mnd --- CD98hc
* AMP -> 120953239 [PRKAA]
* 120953239 [PRKAA] -> the complex of Tsc1/gig + 120948859 [TBC1D7] (phosphorylation)
* 120953239 [PRKAA] -| Tor (phosphorylation)
* the complex of Tsc1/gig + 120948859 [TBC1D7] -| Rheb
* Rheb -> Tor
* Tor --- Lst8; raptor; Tti1
* Tor -> CLIP-190; Lpin; S6k (phosphorylation)
* Tor -| Atg1 (phosphorylation)
* S6k -> 120948776 [EIF4B]; RpS6 (phosphorylation)
* the complex of Lkb1 + Stlk -> 120953239 [PRKAA] (phosphorylation)
* Vha55 group (Vha55, Vha44, Vha26, Vha14-1, Vha13, VhaSFD, 120953943 [ATPeV1A], 120957846 [ATPeV1D], 120949520 [ATPeV1G]) -> Lamtor1 group (Lamtor1, Lamtor2, Lamtor3, Lamtor4, Lamtor5)
* Lamtor1 group -> the complex of RagA-B + RagC-D
* the complex of RagA-B + RagC-D -> Tor
* 120949108 [FNIP2] --- BHD
* the complex of BHD + 120949108 [FNIP2] -> the complex of RagA-B + RagC-D
* Skp2 -| RagA-B (ubiquitination)
* wg group (wg, Wnt5, Wnt6, Wnt2, Wnt4, Wnt10, 120958551 [WNT4]) -> the complex of fz group (fz, fz4, fz2, 120954237 [FZDN]) + arr
* the complex of fz group + arr -> dsh
* dsh -| 120949236 [GSK3B]
* 120949236 [GSK3B] -> the complex of Tsc1/gig + 120948859 [TBC1D7] (phosphorylation)
* fz group --- arr
* IKKbeta -| the complex of Tsc1/gig + 120948859 [TBC1D7] (phosphorylation)
* Pten -| Phosphatidylinositol-3,4,5-trisphosphate (phosphorylation)
* Phosphatidylinositol-3,4,5-trisphosphate -> Pdk1
* Pdk1 -> Akt (phosphorylation)
* Akt -| the complex of Tsc1/gig + 120948859 [TBC1D7] (phosphorylation)
* 120954824 [INSR] -> drk
* drk -> Sos
* Sos -> Ras85D
* Ras85D -> 120950415 [BRAF]
* 120950415 [BRAF] -> Dsor1 (phosphorylation)
* Dsor1 -> rl (phosphorylation)
* rl -> 120953657 [RPS6KA] (phosphorylation)
* rl -| the complex of Tsc1/gig + 120948859 [TBC1D7] (phosphorylation)
* 120953657 [RPS6KA] -| the complex of Tsc1/gig + 120948859 [TBC1D7] (phosphorylation)
* Pi3K92E/Pi3K21B -> Phosphatidylinositol-3,4,5-trisphosphate
* Pi3K92E/Pi3K21B -> Tor (phosphorylation)
* Tor --- rictor
* Tor -> Rho1; 120954942 [PRKCA] (phosphorylation)
* rictor --- Sin1

Genes
* 120958551: wingless-type MMTV integration site family, member 4 [K00408]
* Wnt5 (120957547): wingless-type MMTV integration site family, member 5 [K00444]
* Wnt6 (120957063): wingless-type MMTV integration site family, member 6 [K00445]
* Wnt2 (120957778): wingless-type MMTV integration site family, member 7 [K00572]
* Pi3K92E (120949499): phosphatidylinositol 4,5-bisphosphate 3-kinase catalytic subunit beta isoform [K00922; EC 2.7.1.153]
* Wnt4 (120958761): wingless-type MMTV integration site family, member 9 [K01064]
* Pten (120959930): mucin-19 isoform X1 [K01110; EC 3.1.3.16, 3.1.3.48, 3.1.3.67]
* Wnt10 (120959043): wingless-type MMTV integration site family, member 10 [K01357]
* VhaSFD (120955040): V-type proton ATPase subunit H isoform X1 [K02144]
* 120953943: V-type proton ATPase catalytic subunit A [K02145; EC 7.1.2.2]
* Vha55 (120950341): V-type proton ATPase subunit B [K02147]
* Vha44 (120947710): V-type proton ATPase subunit C [K02148]
* 120957846: V-type proton ATPase subunit D 1 [K02149]
* Vha26 (120948496): V-type proton ATPase subunit E [K02150]
* Vha14-1 (120947612): V-type proton ATPase subunit F [K02151]
* 120949520: V-type proton ATPase subunit G-like [K02152]
* Vha13 (120949571): V-type proton ATPase subunit G [K02152]
* dsh (120948806): segment polarity protein dishevelled [K02353]
* fz4 (120956383): frizzled-4 [K02354]
* fz2 (120960024): frizzled 5/8 [K02375]
* fz (120954933): frizzled 1/7 [K02432]
* Pi3K21B (120953852): LOW QUALITY PROTEIN: uncharacterized protein LOC120953852 [K02649]
* 120954942: protein kinase C, brain isozyme-like isoform X1 [K02677; EC 2.7.11.13]
* RpS6 (120948730): 40S ribosomal protein S6 [K02991]
* arr (120956514): low density lipoprotein receptor-related protein 5/6 [K03068]
* 120949236: glycogen synthase kinase 3 beta [K03083; EC 2.7.11.26]
* Sos (120960238): son of sevenless [K03099]
* wg (120957302): wingless-type MMTV integration site family, member 1 [K03209]
* 120948776: translation initiation factor 4B [K03258]
* Skp2 (120950256): F-box and leucine-rich repeat protein 1 (S-phase kinase-associated protein 2) [K03875]
* drk (120955710): growth factor receptor-bound protein 2 [K04364]
* 120950415: B-Raf proto-oncogene serine/threonine-protein kinase [K04365; EC 2.7.11.1]
* Dsor1 (120947396): mitogen-activated protein kinase kinase 1 [K04368; EC 2.7.12.2]
* Lamtor3 (120951568): ragulator complex protein LAMTOR3 [K04370]
* rl (120957306): mitogen-activated protein kinase 1/3 [K04371; EC 2.7.11.24]
* 120953657: ribosomal protein S6 kinase alpha-1/2/3/6 [K04373; EC 2.7.11.1]
* Akt (120961024): RAC serine/threonine-protein kinase [K04456; EC 2.7.11.1]
* Rho1 (120951008): ras-like GTP-binding protein Rho1 isoform X1 [K04513]
* 120954824: insulin-like receptor [K04527; EC 2.7.10.1]
* S6k (120952346): ribosomal protein S6 kinase beta [K04688; EC 2.7.11.1]
* 120954237: frizzled [K04690]
* Pdk1 (120947585): 3-phosphoinositide dependent protein kinase-1 [K06276; EC 2.7.11.1]
* CD98hc (120960957): uncharacterized protein LOC120960957 isoform X1 [K06519]
* 120953239: 5'-AMP-activated protein kinase catalytic subunit alpha-2-like [K07198; EC 2.7.11.31]
* Tor (120958476): serine/threonine-protein kinase mTOR [K07203; EC 2.7.11.1]
* raptor (120955315): regulatory associated protein of mTOR [K07204]
* Tsc1 (120948747): tuberous sclerosis 1 [K07206]
* gig (120958612): tuberous sclerosis 2 [K07207]
* Rheb (120953448): GTP-binding protein Rheb homolog [K07208]
* IKKbeta (120959579): inhibitor of nuclear factor kappa-B kinase subunit beta [K07209; EC 2.7.11.10]
* Lkb1 (120953454): serine/threonine-protein kinase 11 [K07298; EC 2.7.11.1]
* Ras85D (120952693): GTPase HRas [K07827]
* Lst8 (120949685): target of rapamycin complex subunit LST8 [K08266]
* rictor (120952240): rapamycin-insensitive companion of mTOR [K08267]
* Atg1 (120954671): serine/threonine-protein kinase ULK2 isoform X1 [K08269; EC 2.7.11.1]
* Stlk (120958696): STE20-related kinase adapter protein alpha [K08271]
* BHD (120948195): folliculin [K09594]
* CLIP-190 (120957303): CAP-Gly domain-containing linker protein 1 [K10421]
* JhI-21 (120950414): Y+L amino acid transporter 2 [K13780]
* mnd (120954995): Y+L amino acid transporter 2 isoform X1 [K13780]
* Sec13 (120949461): protein transport protein SEC13 [K14004]
* Nup44A (120951130): nucleoporin SEH1 [K14299]
* Lpin (120952562): phosphatidate phosphatase LPIN3 [K15728; EC 3.1.3.4]
* RagA-B (120948766): Ras-related GTP-binding protein A/B [K16185]
* RagC-D (120953169): Ras-related GTP-binding protein C/D [K16186]
* Lamtor5 (120949592): ragulator complex protein LAMTOR5 [K16344]
* 120948859: TBC1 domain family member 7 [K20396]
* Lamtor1 (120957312): ragulator complex protein LAMTOR1 [K20397]
* Lamtor2 (120947280): ragulator complex protein LAMTOR2 [K20398]
* Lamtor4 (120953440): ragulator complex protein LAMTOR4 [K20399]
* 120949108: folliculin-interacting protein 2 [K20401]
* Tti1 (120950567): TELO2-interacting protein 1 [K20403]
* Iml1 (120952122): SEA/GATOR complex protein SEA1/DEPDC5 [K20404]
* Nprl2 (120955431): nitrogen permease regulator 2 [K20405]
* Nprl3 (120957226): nitrogen permease regulator 3 [K20406]
* mio (120958094): SEA/GATOR complex protein SEA4/MIOS [K20407]
* Wdr24 (120948938): SEA/GATOR complex protein SEA2/WDR24 [K20408]
* Sin1 (120956972): target of rapamycin complex 2 subunit MAPKAP1/AVO1 [K20410]
